Organism: Brachypodium distachyon
Source: MapMan bin assignment (PLAZA 5.0)

Genes assigned to this bin (1):
- LOC100821930 (replication factor C subunit 3)

MapMan bin: Cell cycle organisation > DNA replication > elongation > DNA-tracking platform > PCNA sliding clamp loader complex > component RFC5
Identifier: 13.2.3.4.2.5
Parent bin: Cell cycle organisation > DNA replication > elongation > DNA-tracking platform > PCNA sliding clamp loader complex
